Cylindrospermum sp. NIES-4074

Carbohydrate-active enzymes of this genome, by CAZy family (locus or protein name [GenBank protein]).
Taxonomy ID: 2005457
Lineage: cellular organisms; Bacteria; Bacillati; Cyanobacteriota/Melainabacteria group; Cyanobacteriota; Cyanophyceae; Nostocales; Nostocaceae; Cylindrospermum; unclassified Cylindrospermum
Glycoside Hydrolases (GH) in 32 proteins; GlycosylTransferases (GT) in 127 proteins; Polysaccharide Lyases (PL) in 1 proteins; Carbohydrate Esterases (CE) in 6 proteins; Carbohydrate-Binding Modules (CBM) in 10 proteins

GH1 (1): NIES4074_23590 [BAZ29911.1]
GH2 (1): NIES4074_23680 [BAZ29920.1]
GH3 (1): NIES4074_55230 [BAZ33015.1]
GH10 (1): NIES4074_33620 [BAZ30895.1]
GH13 (4): NIES4074_07810 [BAZ28350.1]; NIES4074_49180 [BAZ32413.1]; NIES4074_54080 [BAZ32901.1]; NIES4074_52810 [BAZ32774.1]
GH13+CBM20 (1): NIES4074_52900 [BAZ32783.1]
GH23 (1): NIES4074_23230 [BAZ29876.1]
GH24 (3): NIES4074_33270 [BAZ30860.1]; NIES4074_05160 [BAZ28085.1]; NIES4074_36450 [BAZ31173.1]
GH29 (1): NIES4074_27060 [BAZ30250.1]
GH38 (1): NIES4074_06900 [BAZ28259.1]
GH43 (1): NIES4074_23700 [BAZ29922.1]
GH46 (1): NIES4074_45880 (CwlK) [BAZ32086.1]
GH57 (3): NIES4074_31730 [BAZ30711.1]; NIES4074_22810 [BAZ29834.1]; NIES4074_54160 [BAZ32909.1]
GH65 (1): NIES4074_56940 [BAZ33184.1]
GH77 (1): NIES4074_15820 [BAZ29144.1]
GH100 (1): NIES4074_51830 [BAZ32677.1]
GH102 (2): NIES4074_49050 [BAZ32400.1]; NIES4074_11220 [BAZ28688.1]
GH104 (1): NIES4074_18070 [BAZ29362.1]
GH116 (1): NIES4074_17350 [BAZ29293.1]
GH133 (1): NIES4074_07910 [BAZ28360.1]
GH176 (1): NIES4074_50770 [BAZ32571.1]
GHnc (1): NIES4074_53220 [BAZ32815.1]
GT1 (1): NIES4074_48370 [BAZ32335.1]
GT2 (36): NIES4074_42200 [BAZ31747.1]; NIES4074_20610 [BAZ29614.1]; NIES4074_55450 [BAZ33036.1]; NIES4074_20570 [BAZ29610.1]; NIES4074_30230 [BAZ30562.1]; NIES4074_34920 [BAZ31022.1]; NIES4074_42140 [BAZ31741.1]; NIES4074_48910 [BAZ32386.1]; NIES4074_01850 (fragment) [BAZ27757.1]; NIES4074_55630 [BAZ33053.1]; NIES4074_20560 [BAZ29609.1]; NIES4074_42190 [BAZ31746.1]; NIES4074_03830 [BAZ27953.1]; NIES4074_20620 [BAZ29615.1]; NIES4074_48900 [BAZ32385.1]; NIES4074_38010 [BAZ31329.1]; NIES4074_19450 [BAZ29498.1]; NIES4074_27010 [BAZ30245.1]; NIES4074_52930 [BAZ32786.1]; NIES4074_20650 [BAZ29618.1]; NIES4074_01710 [BAZ27743.1]; NIES4074_33680 [BAZ30901.1]; NIES4074_47930 [BAZ32291.1]; NIES4074_05360 [BAZ28105.1]; NIES4074_42180 [BAZ31745.1]; NIES4074_01830 [BAZ27755.1]; NIES4074_43030 [BAZ31830.1]; NIES4074_46840 [BAZ32182.1]; NIES4074_45680 [BAZ32066.1]; NIES4074_30220 [BAZ30561.1]; NIES4074_22110 [BAZ29764.1]; NIES4074_48670 [BAZ32363.1]; NIES4074_06080 [BAZ28177.1]; NIES4074_19620 [BAZ29515.1]; NIES4074_32260 [BAZ30764.1]; NIES4074_16190 [BAZ29181.1]
GT4 (64): NIES4074_03840 [BAZ27954.1]; NIES4074_37400 [BAZ31268.1]; NIES4074_27110 [BAZ30255.1]; NIES4074_43060 [BAZ31833.1]; NIES4074_48710 [BAZ32367.1]; NIES4074_33660 [BAZ30899.1]; NIES4074_45420 [BAZ32040.1]; NIES4074_13350 [BAZ28899.1]; NIES4074_01920 [BAZ27764.1]; NIES4074_06270 [BAZ28196.1]; NIES4074_43010 [BAZ31828.1]; NIES4074_19610 [BAZ29514.1]; NIES4074_20600 [BAZ29613.1]; NIES4074_48750 [BAZ32371.1]; NIES4074_47780 [BAZ32276.1]; NIES4074_56950 [BAZ33185.1]; NIES4074_23580 [BAZ29910.1]; NIES4074_01810 [BAZ27753.1]; NIES4074_30140 [BAZ30553.1]; NIES4074_50510 [BAZ32545.1]; NIES4074_27720 [BAZ30316.1]; NIES4074_47810 [BAZ32279.1]; NIES4074_48700 [BAZ32366.1]; NIES4074_19640 [BAZ29517.1]; NIES4074_33640 [BAZ30897.1]; NIES4074_53690 [BAZ32862.1]; NIES4074_31700 [BAZ30708.1]; NIES4074_01800 [BAZ27752.1]; NIES4074_27500 [BAZ30294.1]; NIES4074_30120 [BAZ30551.1]; NIES4074_48000 [BAZ32298.1]; NIES4074_37590 [BAZ31287.1]; NIES4074_49740 [BAZ32468.1]; NIES4074_30280 [BAZ30567.1]; NIES4074_47840 [BAZ32282.1]; NIES4074_55430 [BAZ33034.1]; NIES4074_28750 [BAZ30415.1]; NIES4074_44040 [BAZ31931.1]; NIES4074_01910 [BAZ27763.1]; NIES4074_47900 [BAZ32288.1]; NIES4074_32270 [BAZ30765.1]; NIES4074_47890 [BAZ32287.1]; NIES4074_48730 [BAZ32369.1]; NIES4074_47950 [BAZ32293.1]; NIES4074_15310 [BAZ29094.1]; NIES4074_20520 [BAZ29605.1]; NIES4074_19630 [BAZ29516.1]; NIES4074_55440 [BAZ33035.1]; NIES4074_47990 [BAZ32297.1]; NIES4074_64180 [BAZ33904.1]; NIES4074_37410 [BAZ31269.1]; NIES4074_01840 [BAZ27756.1]; NIES4074_30240 [BAZ30563.1]; NIES4074_47830 [BAZ32281.1]; NIES4074_01750 [BAZ27747.1]; NIES4074_03790 [BAZ27949.1]; NIES4074_20510 [BAZ29604.1]; NIES4074_54780 [BAZ32970.1]; NIES4074_48720 [BAZ32368.1]; NIES4074_16180 [BAZ29180.1]; NIES4074_54090 [BAZ32902.1]; NIES4074_01870 [BAZ27759.1]; NIES4074_30270 [BAZ30566.1]; NIES4074_20550 [BAZ29608.1]
GT5 (1): NIES4074_27930 [BAZ30337.1]
GT9 (1): NIES4074_10330 [BAZ28599.1]
GT14 (1): NIES4074_29070 [BAZ30447.1]
GT19 (1): NIES4074_50420 (LpxB) [BAZ32536.1]
GT21 (1): NIES4074_29460 [BAZ30486.1]
GT26 (3): NIES4074_02380 [BAZ27810.1]; NIES4074_48690 [BAZ32365.1]; NIES4074_33630 [BAZ30896.1]
GT28 (1): NIES4074_10880 [BAZ28654.1]
GT35 (1): NIES4074_07250 [BAZ28294.1]
GT39 (1): NIES4074_57730 [BAZ33263.1]
GT41 (2): NIES4074_53680 [BAZ32861.1]; NIES4074_53670 [BAZ32860.1]
GT51 (4): NIES4074_25200 [BAZ30064.1]; NIES4074_51760 [BAZ32670.1]; NIES4074_23570 [BAZ29909.1]; NIES4074_19950 [BAZ29548.1]
GT119 (2): NIES4074_55860 [BAZ33076.1]; NIES4074_37460 [BAZ31274.1]
GT121 (1): NIES4074_37170 [BAZ31245.1]
GTnc (6): NIES4074_30150 [BAZ30554.1]; NIES4074_48770 [BAZ32373.1]; NIES4074_14980 [BAZ29061.1]; NIES4074_14960 [BAZ29059.1]; NIES4074_54790 [BAZ32971.1]; NIES4074_55460 [BAZ33037.1]
PLnc (1): NIES4074_33700 [BAZ30903.1]
CE4 (4): NIES4074_14940 [BAZ29057.1]; NIES4074_58850 [BAZ33375.1]; NIES4074_45170 [BAZ32016.1]; NIES4074_49020 [BAZ32397.1]
CE9 (1): NIES4074_37730 [BAZ31301.1]
CE11 (1): NIES4074_50450 [BAZ32539.1]
CBM13 (2): NIES4074_53420 [BAZ32835.1]; NIES4074_48410 [BAZ32339.1]
CBM13+CBM13 (1): NIES4074_48390 [BAZ32337.1]
CBM48+GH13 (2): NIES4074_48190 [BAZ32317.1]; NIES4074_57040 [BAZ33194.1]
CBM50 (3): NIES4074_08000 [BAZ28368.1]; NIES4074_19860 [BAZ29539.1]; NIES4074_10400 [BAZ28606.1]
CBM50+CBM50 (1): NIES4074_49310 [BAZ32426.1]